External stimuli response > salinity > SOS (Salt Overly Sensitive) signalling pathway > SOS3-SOS2 signalling > protein kinase (SOS2)
Schrenkiella parvula, MapMan bin assignment (PLAZA 5.0)

Identifier: 26.6.1.1.2
Parent bin: External stimuli response > salinity > SOS (Salt Overly Sensitive) signalling pathway > SOS3-SOS2 signalling

Genes assigned to this bin (2):
- Sp7g01940
- Sp7g22380
